Organism: Flavobacterium micromati. Proteins placed by automatic annotation (unreviewed entries).

Member: anhydro-N-acetylmuramic acid kinase (EC 2.7.1.170). Genes: anmK (SAMN05444372_11044, A0A1M5MUL2)
  1,6-anhydro-N-acetyl-beta-muramate + ATP + H2O = N-acetyl-D-muramate 6-phosphate + ADP + H(+) [RHEA:24952]

Pathway: 1,6-anhydro-N-acetylmuramate degradation (amino-sugar metabolism) in Flavobacterium micromati.
